ecMitoYeast (mitoYeast-GEM): Biosynthesis of unsaturated fatty acids
Organism: Saccharomyces cerevisiae S288C
92 reactions and 11 genes.

1. acetyl-CoA C-acyltransferase (palmitoyl-CoA) (No1) (r_0100No1)
   3-oxooctadecanoyl-CoA [peroxisome] + CoA [peroxisome] + 1.8769e-05 holo_prot_P27796 [cytoplasm] -> acetyl-CoA [peroxisome] + palmitoyl-CoA [peroxisome]
   Genes: POT1 [YIL160C]

2. acyl-CoA oxidase (hexadecanoyl-CoA) (No1) (r_0123No1)
   oxygen [peroxisome] + palmitoyl-CoA [peroxisome] + 3.5613e-06 holo_prot_P13711 [cytoplasm] -> hexadec-2-enoyl-CoA [peroxisome] + hydrogen peroxide [peroxisome]
   Genes: POX1 [YGL205W]

3. peroxisomal acyl-CoA thioesterase (No1) (r_0847No1)
   H2O [peroxisome] + palmitoyl-CoA [peroxisome] + 0.0075075 holo_prot_P41903 [cytoplasm] -> CoA [peroxisome] + H+ [peroxisome] + palmitate [peroxisome]
   Genes: TES1 [YJR019C]

4. acetyl-CoA C-acyltransferase (tetracosanoyl-CoA) (No1) (r_0101No1)
   3-oxohexacosanoyl-CoA [peroxisome] + CoA [peroxisome] + 1.8769e-05 holo_prot_P27796 [cytoplasm] -> acetyl-CoA [peroxisome] + tetracosanoyl-CoA [peroxisome]
   Genes: POT1 [YIL160C]

5. acyl-CoA oxidase (tetracosanoyl-CoA) (No1) (r_2241No1)
   oxygen [peroxisome] + tetracosanoyl-CoA [peroxisome] + 3.2337e-05 holo_prot_P13711 [cytoplasm] -> hydrogen peroxide [peroxisome] + trans-tetracos-2-enoyl-CoA [peroxisome]
   Genes: POX1 [YGL205W]

6. acetyl-CoA C-acyltransferase (myristoyl-CoA) (No1) (r_0102No1)
   3-oxopalmitoyl-CoA [peroxisome] + CoA [peroxisome] + 1.8769e-05 holo_prot_P27796 [cytoplasm] -> acetyl-CoA [peroxisome] + myristoyl-CoA [peroxisome]
   Genes: POT1 [YIL160C]

7. acyl-CoA oxidase (tetradecanoyl-CoA) (No1) (r_0125No1)
   myristoyl-CoA [peroxisome] + oxygen [peroxisome] + 3.2337e-05 holo_prot_P13711 [cytoplasm] -> hydrogen peroxide [peroxisome] + trans-tetradec-2-enoyl-CoA [peroxisome]
   Genes: POX1 [YGL205W]

8. peroxisomal acyl-CoA thioesterase (No1) (r_0848No1)
   H2O [peroxisome] + myristoyl-CoA [peroxisome] + 3.1214e-06 holo_prot_P41903 [cytoplasm] -> CoA [peroxisome] + H+ [peroxisome] + myristate [peroxisome]
   Genes: TES1 [YJR019C]

9. acetyl-CoA C-acyltransferase (lauroyl-CoA) (No1) (r_0105No1)
   3-oxotetradecanoyl-CoA [peroxisome] + CoA [peroxisome] + 1.8769e-05 holo_prot_P27796 [cytoplasm] -> acetyl-CoA [peroxisome] + lauroyl-CoA [peroxisome]
   Genes: POT1 [YIL160C]

10. acyl-CoA oxidase (dodecanoyl-CoA) (No1) (r_0121No1)
   lauroyl-CoA [peroxisome] + oxygen [peroxisome] + 3.2337e-05 holo_prot_P13711 [cytoplasm] -> hydrogen peroxide [peroxisome] + trans-dodec-2-enoyl-CoA [peroxisome]
   Genes: POX1 [YGL205W]

11. peroxisomal acyl-CoA thioesterase (No1) (r_0845No1)
   H2O [peroxisome] + lauroyl-CoA [peroxisome] + 2.7421e-05 holo_prot_P41903 [cytoplasm] -> CoA [peroxisome] + H+ [peroxisome] + laurate [peroxisome]
   Genes: TES1 [YJR019C]

12. acetyl-CoA C-acyltransferase (octanoyl-CoA) (No1) (r_0106No1)
   3-oxodecanoyl-CoA [peroxisome] + CoA [peroxisome] + 1.8769e-05 holo_prot_P27796 [cytoplasm] -> acetyl-CoA [peroxisome] + octanoyl-CoA [peroxisome]
   Genes: POT1 [YIL160C]

13. peroxisomal acyl-CoA thioesterase (No1) (r_0850No1)
   H2O [peroxisome] + octanoyl-CoA [peroxisome] + 3.1214e-06 holo_prot_P41903 [cytoplasm] -> CoA [peroxisome] + H+ [peroxisome] + octanoate [peroxisome]
   Genes: TES1 [YJR019C]

14. acyl-CoA oxidase (octanoyl-CoA) (No1) (r_2238No1)
   octanoyl-CoA [peroxisome] + oxygen [peroxisome] + 8.0051e-05 holo_prot_P13711 [cytoplasm] -> hydrogen peroxide [peroxisome] + trans-oct-2-enoyl-CoA [peroxisome]
   Genes: POX1 [YGL205W]

15. acetyl-CoA C-acyltransferase (decanoyl-CoA) (No1) (r_0107No1)
   3-oxolauroyl-CoA [peroxisome] + CoA [peroxisome] + 1.8769e-05 holo_prot_P27796 [cytoplasm] -> acetyl-CoA [peroxisome] + decanoyl-CoA [peroxisome]
   Genes: POT1 [YIL160C]

16. acyl-CoA oxidase (decanoyl-CoA) (No1) (r_0120No1)
   decanoyl-CoA [peroxisome] + oxygen [peroxisome] + 0.00018155 holo_prot_P13711 [cytoplasm] -> hydrogen peroxide [peroxisome] + trans-dec-2-enoyl-CoA [peroxisome]
   Genes: POX1 [YGL205W]

17. peroxisomal acyl-CoA thioesterase (No1) (r_0844No1)
   decanoyl-CoA [peroxisome] + H2O [peroxisome] + 3.1214e-06 holo_prot_P41903 [cytoplasm] -> CoA [peroxisome] + decanoate [peroxisome] + H+ [peroxisome]
   Genes: TES1 [YJR019C]

18. acyl-CoA oxidase (hexacosanoyl-CoA) (No1) (r_0122No1)
   hexacosanoyl-CoA [peroxisome] + oxygen [peroxisome] + 3.2337e-05 holo_prot_P13711 [cytoplasm] -> hydrogen peroxide [peroxisome] + trans-hexacos-2-enoyl-CoA [peroxisome]
   Genes: POX1 [YGL205W]

19. 3-oxoacyl-ACP reductase (3-hydroxybutanoyl-ACP) (No1) (r_2145No1)
   H+ + NADPH + acetoacetyl-ACP + 2.3641e-06 holo_prot_P35731 -> NADP(+) + 3-hydroxybutanoyl-ACP  (mitochondrion)
   Genes: OAR1 [YKL055C]

20. 3-oxoacyl-ACP reductase (3-hydroxyhexanoyl-ACP) (No1) (r_2146No1)
   H+ + NADPH + 3-oxo-hexanoyl-ACP + 2.3641e-06 holo_prot_P35731 -> NADP(+) + 3-hydroxyhexanoyl-ACP  (mitochondrion)
   Genes: OAR1 [YKL055C]

21. 3-oxoacyl-ACP reductase (3-hydroxyoctanoyl-ACP) (No1) (r_2147No1)
   H+ + NADPH + 3-oxo-octanoyl-ACP + 2.3641e-06 holo_prot_P35731 -> NADP(+) + 3-hydroxyoctanoyl-ACP  (mitochondrion)
   Genes: OAR1 [YKL055C]

22. elongase I (3-oxotetradecanoyl-CoA) (No1) (r_2154No1)
   lauroyl-CoA [endoplasmic reticulum membrane] + malonyl-CoA [endoplasmic reticulum membrane] + H+ [endoplasmic reticulum membrane] + 0.00010288 holo_prot_P39540 [cytoplasm] -> CO2 [endoplasmic reticulum membrane] + CoA [endoplasmic reticulum membrane] + 3-oxotetradecanoyl-CoA [endoplasmic reticulum membrane]
   Genes: ELO1 [YJL196C]

23. B-ketoacyl-CoA reductase ((S)-3-hydroxytetradecanoyl-CoA) (No1) (r_2161No1)
   H+ [endoplasmic reticulum membrane] + 3-oxotetradecanoyl-CoA [endoplasmic reticulum membrane] + NADPH [endoplasmic reticulum membrane] + 2.3641e-06 holo_prot_P38286 [cytoplasm] -> NADP(+) [endoplasmic reticulum membrane] + (S)-3-hydroxytetradecanoyl-CoA [endoplasmic reticulum membrane]
   Genes: IFA38 [YBR159W]

24. B-hydroxyacyl-CoA dehydratase (trans-tetradec-2-enoyl-CoA) (No1) (r_2168No1)
   (S)-3-hydroxytetradecanoyl-CoA [endoplasmic reticulum membrane] + 2.9551e-10 holo_prot_P40857 [cytoplasm] -> H2O [endoplasmic reticulum membrane] + trans-tetradec-2-enoyl-CoA [endoplasmic reticulum membrane]
   Genes: PHS1 [YJL097W]

25. trans-2-enoyl-CoA reductase (n-C14:0CoA) (No1) (r_2175No1)
   H+ [endoplasmic reticulum membrane] + NADPH [endoplasmic reticulum membrane] + trans-tetradec-2-enoyl-CoA [endoplasmic reticulum membrane] + 0.0064599 holo_prot_Q99190 [cytoplasm] -> myristoyl-CoA [endoplasmic reticulum membrane] + NADP(+) [endoplasmic reticulum membrane]
   Genes: TSC13 [YDL015C]

26. elongase I (3-oxopalmitoyl-CoA) (No1) (r_2155No1)
   malonyl-CoA [endoplasmic reticulum membrane] + H+ [endoplasmic reticulum membrane] + myristoyl-CoA [endoplasmic reticulum membrane] + 2.0129e-05 holo_prot_P39540 [cytoplasm] -> CO2 [endoplasmic reticulum membrane] + CoA [endoplasmic reticulum membrane] + 3-oxopalmitoyl-CoA [endoplasmic reticulum membrane]
   Genes: ELO1 [YJL196C]

27. B-ketoacyl-CoA reductase ((S)-3-hydroxypalmitoyl-CoA) (No1) (r_2162No1)
   H+ [endoplasmic reticulum membrane] + 3-oxopalmitoyl-CoA [endoplasmic reticulum membrane] + NADPH [endoplasmic reticulum membrane] + 2.3641e-06 holo_prot_P38286 [cytoplasm] -> NADP(+) [endoplasmic reticulum membrane] + (S)-3-hydroxypalmitoyl-CoA [endoplasmic reticulum membrane]
   Genes: IFA38 [YBR159W]

28. B-hydroxyacyl-CoA dehydratase (trans-hexadec-2-enoyl-CoA) (No1) (r_2169No1)
   (S)-3-hydroxypalmitoyl-CoA [endoplasmic reticulum membrane] + 2.9551e-10 holo_prot_P40857 [cytoplasm] -> H2O [endoplasmic reticulum membrane] + trans-hexadec-2-enoyl-CoA [endoplasmic reticulum membrane]
   Genes: PHS1 [YJL097W]

29. trans-2-enoyl-CoA reductase (n-C16:0CoA) (No1) (r_2176No1)
   H+ [endoplasmic reticulum membrane] + NADPH [endoplasmic reticulum membrane] + trans-hexadec-2-enoyl-CoA [endoplasmic reticulum membrane] + 0.0064599 holo_prot_Q99190 [cytoplasm] -> palmitoyl-CoA [endoplasmic reticulum membrane] + NADP(+) [endoplasmic reticulum membrane]
   Genes: TSC13 [YDL015C]

30. elongase II (3-oxooctadecanoyl-CoA) (No1) (r_2156No1)
   malonyl-CoA [endoplasmic reticulum membrane] + H+ [endoplasmic reticulum membrane] + palmitoyl-CoA [endoplasmic reticulum membrane] + 0.00010288 holo_prot_P25358 [cytoplasm] -> CO2 [endoplasmic reticulum membrane] + CoA [endoplasmic reticulum membrane] + 3-oxooctadecanoyl-CoA [endoplasmic reticulum membrane]
   Genes: ELO2 [YCR034W]

31. B-ketoacyl-CoA reductase (3-hydroxyoctadecanoyl-CoA) (No1) (r_2163No1)
   H+ [endoplasmic reticulum membrane] + 3-oxooctadecanoyl-CoA [endoplasmic reticulum membrane] + NADPH [endoplasmic reticulum membrane] + 2.3641e-06 holo_prot_P38286 [cytoplasm] -> NADP(+) [endoplasmic reticulum membrane] + 3-hydroxyoctadecanoyl-CoA [endoplasmic reticulum membrane]
   Genes: IFA38 [YBR159W]

32. B-hydroxyacyl-CoA dehydratase (trans-octadec-2-enoyl-CoA) (No1) (r_2170No1)
   3-hydroxyoctadecanoyl-CoA [endoplasmic reticulum membrane] + 2.9551e-10 holo_prot_P40857 [cytoplasm] -> H2O [endoplasmic reticulum membrane] + trans-octadec-2-enoyl-CoA [endoplasmic reticulum membrane]
   Genes: PHS1 [YJL097W]

33. trans-2-enoyl-CoA reductase (n-C18:0CoA) (No1) (r_2177No1)
   H+ [endoplasmic reticulum membrane] + NADPH [endoplasmic reticulum membrane] + trans-octadec-2-enoyl-CoA [endoplasmic reticulum membrane] + 0.0064599 holo_prot_Q99190 [cytoplasm] -> stearoyl-CoA [endoplasmic reticulum membrane] + NADP(+) [endoplasmic reticulum membrane]
   Genes: TSC13 [YDL015C]

34. elongase II or III (3-oxoicosanoyl-CoA) (arm) (arm_r_2157)
   malonyl-CoA + H+ + stearoyl-CoA -> pmet_r_2157  (endoplasmic reticulum membrane)
   Genes: ELO2 [YCR034W] or ELO3 [YLR372W]

35. elongase II or III (3-oxoicosanoyl-CoA) (No1) (r_2157No1)
   0.00010288 holo_prot_P25358 [cytoplasm] + pmet_r_2157 [endoplasmic reticulum membrane] -> CO2 [endoplasmic reticulum membrane] + CoA [endoplasmic reticulum membrane] + 3-oxoicosanoyl-CoA [endoplasmic reticulum membrane]
   Genes: ELO2 [YCR034W]

36. B-ketoacyl-CoA reductase (3-hydroxyicosanoyl-CoA) (No1) (r_2164No1)
   H+ [endoplasmic reticulum membrane] + 3-oxoicosanoyl-CoA [endoplasmic reticulum membrane] + NADPH [endoplasmic reticulum membrane] + 2.3641e-06 holo_prot_P38286 [cytoplasm] -> NADP(+) [endoplasmic reticulum membrane] + 3-hydroxyicosanoyl-CoA [endoplasmic reticulum membrane]
   Genes: IFA38 [YBR159W]

37. B-hydroxyacyl-CoA dehydratase (trans-icos-2-enoyl-CoA) (No1) (r_2171No1)
   3-hydroxyicosanoyl-CoA [endoplasmic reticulum membrane] + 2.9551e-10 holo_prot_P40857 [cytoplasm] -> H2O [endoplasmic reticulum membrane] + trans-icos-2-enoyl-CoA [endoplasmic reticulum membrane]
   Genes: PHS1 [YJL097W]

38. trans-2-enoyl-CoA reductase (n-C20:0CoA) (No1) (r_2178No1)
   H+ [endoplasmic reticulum membrane] + NADPH [endoplasmic reticulum membrane] + trans-icos-2-enoyl-CoA [endoplasmic reticulum membrane] + 0.0064599 holo_prot_Q99190 [cytoplasm] -> icosanoyl-CoA [endoplasmic reticulum membrane] + NADP(+) [endoplasmic reticulum membrane]
   Genes: TSC13 [YDL015C]

39. elongase II or III (3-oxodocosanoyl-CoA) (arm) (arm_r_2158)
   malonyl-CoA + H+ + icosanoyl-CoA -> pmet_r_2158  (endoplasmic reticulum membrane)
   Genes: ELO2 [YCR034W] or ELO3 [YLR372W]

40. elongase II or III (3-oxodocosanoyl-CoA) (No1) (r_2158No1)
   0.00010288 holo_prot_P25358 [cytoplasm] + pmet_r_2158 [endoplasmic reticulum membrane] -> CO2 [endoplasmic reticulum membrane] + CoA [endoplasmic reticulum membrane] + 3-oxodocosanoyl-CoA [endoplasmic reticulum membrane]
   Genes: ELO2 [YCR034W]

41. B-ketoacyl-CoA reductase (3-hydroxydocosanoyl-CoA) (No1) (r_2165No1)
   H+ [endoplasmic reticulum membrane] + 3-oxodocosanoyl-CoA [endoplasmic reticulum membrane] + NADPH [endoplasmic reticulum membrane] + 2.3641e-06 holo_prot_P38286 [cytoplasm] -> NADP(+) [endoplasmic reticulum membrane] + 3-hydroxydocosanoyl-CoA [endoplasmic reticulum membrane]
   Genes: IFA38 [YBR159W]

42. B-hydroxyacyl-CoA dehydratase (trans-docos-2-enoyl-CoA) (No1) (r_2172No1)
   3-hydroxydocosanoyl-CoA [endoplasmic reticulum membrane] + 2.9551e-10 holo_prot_P40857 [cytoplasm] -> H2O [endoplasmic reticulum membrane] + trans-docos-2-enoyl-CoA [endoplasmic reticulum membrane]
   Genes: PHS1 [YJL097W]

43. trans-2-enoyl-CoA reductase (n-C22:0CoA) (No1) (r_2179No1)
   H+ [endoplasmic reticulum membrane] + NADPH [endoplasmic reticulum membrane] + trans-docos-2-enoyl-CoA [endoplasmic reticulum membrane] + 0.0064599 holo_prot_Q99190 [cytoplasm] -> docosanoyl-CoA [endoplasmic reticulum membrane] + NADP(+) [endoplasmic reticulum membrane]
   Genes: TSC13 [YDL015C]

44. elongase II or III (3-oxotetracosanoyl-CoA) (arm) (arm_r_2159)
   malonyl-CoA + H+ + docosanoyl-CoA -> pmet_r_2159  (endoplasmic reticulum membrane)
   Genes: ELO2 [YCR034W] or ELO3 [YLR372W]

45. elongase II or III (3-oxotetracosanoyl-CoA) (No1) (r_2159No1)
   0.00010288 holo_prot_P25358 [cytoplasm] + pmet_r_2159 [endoplasmic reticulum membrane] -> CO2 [endoplasmic reticulum membrane] + CoA [endoplasmic reticulum membrane] + 3-oxotetracosanoyl-CoA [endoplasmic reticulum membrane]
   Genes: ELO2 [YCR034W]

46. B-ketoacyl-CoA reductase (3-hydroxytetracosanoyl-CoA) (No1) (r_2166No1)
   H+ [endoplasmic reticulum membrane] + 3-oxotetracosanoyl-CoA [endoplasmic reticulum membrane] + NADPH [endoplasmic reticulum membrane] + 2.3641e-06 holo_prot_P38286 [cytoplasm] -> NADP(+) [endoplasmic reticulum membrane] + 3-hydroxytetracosanoyl-CoA [endoplasmic reticulum membrane]
   Genes: IFA38 [YBR159W]

47. B-hydroxyacyl-CoA dehydratase (trans-tetracos-2-enoyl-CoA) (No1) (r_2173No1)
   3-hydroxytetracosanoyl-CoA [endoplasmic reticulum membrane] + 2.9551e-10 holo_prot_P40857 [cytoplasm] -> H2O [endoplasmic reticulum membrane] + trans-tetracos-2-enoyl-CoA [endoplasmic reticulum membrane]
   Genes: PHS1 [YJL097W]

48. trans-2-enoyl-CoA reductase (n-C24:0CoA) (No1) (r_2180No1)
   H+ [endoplasmic reticulum membrane] + NADPH [endoplasmic reticulum membrane] + trans-tetracos-2-enoyl-CoA [endoplasmic reticulum membrane] + 0.0064599 holo_prot_Q99190 [cytoplasm] -> tetracosanoyl-CoA [endoplasmic reticulum membrane] + NADP(+) [endoplasmic reticulum membrane]
   Genes: TSC13 [YDL015C]

49. elongase III (3-oxohexacosanoyl-CoA) (No1) (r_2160No1)
   malonyl-CoA [endoplasmic reticulum membrane] + H+ [endoplasmic reticulum membrane] + tetracosanoyl-CoA [endoplasmic reticulum membrane] + 0.00010288 holo_prot_P40319 [cytoplasm] -> CO2 [endoplasmic reticulum membrane] + CoA [endoplasmic reticulum membrane] + 3-oxohexacosanoyl-CoA [endoplasmic reticulum membrane]
   Genes: ELO3 [YLR372W]

50. B-ketoacyl-CoA reductase ((S)-3-hydroxyhexacosanoyl-CoA) (No1) (r_2167No1)
   H+ [endoplasmic reticulum membrane] + 3-oxohexacosanoyl-CoA [endoplasmic reticulum membrane] + NADPH [endoplasmic reticulum membrane] + 2.3641e-06 holo_prot_P38286 [cytoplasm] -> NADP(+) [endoplasmic reticulum membrane] + (S)-3-hydroxyhexacosanoyl-CoA [endoplasmic reticulum membrane]
   Genes: IFA38 [YBR159W]

51. B-hydroxyacyl-CoA dehydratase (trans-hexacos-2-enoyl-CoA) (No1) (r_2174No1)
   (S)-3-hydroxyhexacosanoyl-CoA [endoplasmic reticulum membrane] + 2.9551e-10 holo_prot_P40857 [cytoplasm] -> H2O [endoplasmic reticulum membrane] + trans-hexacos-2-enoyl-CoA [endoplasmic reticulum membrane]
   Genes: PHS1 [YJL097W]

52. trans-2-enoyl-CoA reductase (n-C26:0CoA) (No1) (r_2181No1)
   H+ [endoplasmic reticulum membrane] + NADPH [endoplasmic reticulum membrane] + trans-hexacos-2-enoyl-CoA [endoplasmic reticulum membrane] + 0.0064599 holo_prot_Q99190 [cytoplasm] -> NADP(+) [endoplasmic reticulum membrane] + hexacosanoyl-CoA [endoplasmic reticulum membrane]
   Genes: TSC13 [YDL015C]

53. B-hydroxyacyl-CoA dehydratase (trans-hexacos-2-enoyl-CoA) (reversible) (No1) (r_2174_REVNo1)
   H2O [endoplasmic reticulum membrane] + trans-hexacos-2-enoyl-CoA [endoplasmic reticulum membrane] + 2.9551e-10 holo_prot_P40857 [cytoplasm] -> (S)-3-hydroxyhexacosanoyl-CoA [endoplasmic reticulum membrane]
   Genes: PHS1 [YJL097W]

54. B-hydroxyacyl-CoA dehydratase (trans-tetracos-2-enoyl-CoA) (reversible) (No1) (r_2173_REVNo1)
   H2O [endoplasmic reticulum membrane] + trans-tetracos-2-enoyl-CoA [endoplasmic reticulum membrane] + 2.9551e-10 holo_prot_P40857 [cytoplasm] -> 3-hydroxytetracosanoyl-CoA [endoplasmic reticulum membrane]
   Genes: PHS1 [YJL097W]

55. elongase II or III (3-oxotetracosanoyl-CoA) (No2) (r_2159No2)
   0.00010288 holo_prot_P40319 [cytoplasm] + pmet_r_2159 [endoplasmic reticulum membrane] -> CO2 [endoplasmic reticulum membrane] + CoA [endoplasmic reticulum membrane] + 3-oxotetracosanoyl-CoA [endoplasmic reticulum membrane]
   Genes: ELO3 [YLR372W]

56. B-hydroxyacyl-CoA dehydratase (trans-docos-2-enoyl-CoA) (reversible) (No1) (r_2172_REVNo1)
   H2O [endoplasmic reticulum membrane] + trans-docos-2-enoyl-CoA [endoplasmic reticulum membrane] + 2.9551e-10 holo_prot_P40857 [cytoplasm] -> 3-hydroxydocosanoyl-CoA [endoplasmic reticulum membrane]
   Genes: PHS1 [YJL097W]

57. elongase II or III (3-oxodocosanoyl-CoA) (No2) (r_2158No2)
   0.00010288 holo_prot_P40319 [cytoplasm] + pmet_r_2158 [endoplasmic reticulum membrane] -> CO2 [endoplasmic reticulum membrane] + CoA [endoplasmic reticulum membrane] + 3-oxodocosanoyl-CoA [endoplasmic reticulum membrane]
   Genes: ELO3 [YLR372W]

58. B-hydroxyacyl-CoA dehydratase (trans-icos-2-enoyl-CoA) (reversible) (No1) (r_2171_REVNo1)
   H2O [endoplasmic reticulum membrane] + trans-icos-2-enoyl-CoA [endoplasmic reticulum membrane] + 2.9551e-10 holo_prot_P40857 [cytoplasm] -> 3-hydroxyicosanoyl-CoA [endoplasmic reticulum membrane]
   Genes: PHS1 [YJL097W]

59. elongase II or III (3-oxoicosanoyl-CoA) (No2) (r_2157No2)
   0.00010288 holo_prot_P40319 [cytoplasm] + pmet_r_2157 [endoplasmic reticulum membrane] -> CO2 [endoplasmic reticulum membrane] + CoA [endoplasmic reticulum membrane] + 3-oxoicosanoyl-CoA [endoplasmic reticulum membrane]
   Genes: ELO3 [YLR372W]

60. stearoyl-CoA desaturase (n-C18:0CoA -> n-C18:1CoA), ER membrane (No1) (r_2183No1)
   H+ [endoplasmic reticulum membrane] + stearoyl-CoA [endoplasmic reticulum membrane] + oxygen [endoplasmic reticulum membrane] + NADH [endoplasmic reticulum membrane] + 0.00079365 holo_prot_P21147 [cytoplasm] -> 2 H2O [endoplasmic reticulum membrane] + NAD [endoplasmic reticulum membrane] + oleoyl-CoA [endoplasmic reticulum membrane]
   Genes: OLE1 [YGL055W]

61. B-hydroxyacyl-CoA dehydratase (trans-octadec-2-enoyl-CoA) (reversible) (No1) (r_2170_REVNo1)
   H2O [endoplasmic reticulum membrane] + trans-octadec-2-enoyl-CoA [endoplasmic reticulum membrane] + 2.9551e-10 holo_prot_P40857 [cytoplasm] -> 3-hydroxyoctadecanoyl-CoA [endoplasmic reticulum membrane]
   Genes: PHS1 [YJL097W]

62. palmitoyl-CoA desaturase (n-C16:0CoA -> n-C16:1CoA), ER membrane (No1) (r_2182No1)
   H+ [endoplasmic reticulum membrane] + palmitoyl-CoA [endoplasmic reticulum membrane] + oxygen [endoplasmic reticulum membrane] + NADH [endoplasmic reticulum membrane] + 0.00055556 holo_prot_P21147 [cytoplasm] -> 2 H2O [endoplasmic reticulum membrane] + palmitoleoyl-CoA(4-) [endoplasmic reticulum membrane] + NAD [endoplasmic reticulum membrane]
   Genes: OLE1 [YGL055W]

63. B-hydroxyacyl-CoA dehydratase (trans-hexadec-2-enoyl-CoA) (reversible) (No1) (r_2169_REVNo1)
   H2O [endoplasmic reticulum membrane] + trans-hexadec-2-enoyl-CoA [endoplasmic reticulum membrane] + 2.9551e-10 holo_prot_P40857 [cytoplasm] -> (S)-3-hydroxypalmitoyl-CoA [endoplasmic reticulum membrane]
   Genes: PHS1 [YJL097W]

64. B-hydroxyacyl-CoA dehydratase (trans-tetradec-2-enoyl-CoA) (reversible) (No1) (r_2168_REVNo1)
   H2O [endoplasmic reticulum membrane] + trans-tetradec-2-enoyl-CoA [endoplasmic reticulum membrane] + 2.9551e-10 holo_prot_P40857 [cytoplasm] -> (S)-3-hydroxytetradecanoyl-CoA [endoplasmic reticulum membrane]
   Genes: PHS1 [YJL097W]

65. peroxisomal acyl-CoA thioesterase (16:1) (No1) (r_2234No1)
   H2O [peroxisome] + palmitoleoyl-CoA(4-) [peroxisome] + 3.1214e-06 holo_prot_P41903 [cytoplasm] -> CoA [peroxisome] + H+ [peroxisome] + palmitoleate [peroxisome]
   Genes: TES1 [YJR019C]

66. peroxisomal acyl-CoA thioesterase (18:1) (No1) (r_2235No1)
   H2O [peroxisome] + oleoyl-CoA [peroxisome] + 3.1214e-06 holo_prot_P41903 [cytoplasm] -> CoA [peroxisome] + H+ [peroxisome] + oleate [peroxisome]
   Genes: TES1 [YJR019C]

67. acyl-CoA oxidase (palmitoleoyl-CoA) (No1) (r_2242No1)
   oxygen [peroxisome] + palmitoleoyl-CoA(4-) [peroxisome] + 3.2337e-05 holo_prot_P13711 [cytoplasm] -> hydrogen peroxide [peroxisome] + trans-2,cis-9-hexadecadienoyl-CoA [peroxisome]
   Genes: POX1 [YGL205W]

68. acyl-CoA oxidase (oleoyl-CoA) (No1) (r_2245No1)
   oleoyl-CoA [peroxisome] + oxygen [peroxisome] + 3.2337e-05 holo_prot_P13711 [cytoplasm] -> hydrogen peroxide [peroxisome] + trans-2,cis-9-octadecadienoyl-CoA [peroxisome]
   Genes: POX1 [YGL205W]

69. acetyl-CoA C-acyltransferase (acetyl-CoA) (No1) (r_2283No1)
   CoA [peroxisome] + acetoacetyl-CoA [peroxisome] + 1.8769e-05 holo_prot_P27796 [cytoplasm] -> 2 acetyl-CoA [peroxisome]
   Genes: POT1 [YIL160C]

70. acetyl-CoA C-acyltransferase (butanoyl-CoA) (No1) (r_2284No1)
   CoA [peroxisome] + 3-oxohexanoyl-CoA [peroxisome] + 1.8769e-05 holo_prot_P27796 [cytoplasm] -> acetyl-CoA [peroxisome] + butanoyl-CoA [peroxisome]
   Genes: POT1 [YIL160C]

71. peroxisomal acyl-CoA thioesterase (4:0) (No1) (r_2232No1)
   H2O [peroxisome] + butanoyl-CoA [peroxisome] + 3.1214e-06 holo_prot_P41903 [cytoplasm] -> CoA [peroxisome] + H+ [peroxisome] + butyrate [peroxisome]
   Genes: TES1 [YJR019C]

72. acyl-CoA oxidase (butanoyl-CoA) (No1) (r_2236No1)
   oxygen [peroxisome] + butanoyl-CoA [peroxisome] + 3.2337e-05 holo_prot_P13711 [cytoplasm] -> hydrogen peroxide [peroxisome] + but-2-enoyl-CoA [peroxisome]
   Genes: POX1 [YGL205W]

73. acetyl-CoA C-acyltransferase (hexanoyl-CoA) (No1) (r_2285No1)
   CoA [peroxisome] + 3-oxooctanoyl-CoA [peroxisome] + 1.8769e-05 holo_prot_P27796 [cytoplasm] -> acetyl-CoA [peroxisome] + hexanoyl-CoA [peroxisome]
   Genes: POT1 [YIL160C]

74. peroxisomal acyl-CoA thioesterase (6:0) (No1) (r_2233No1)
   H2O [peroxisome] + hexanoyl-CoA [peroxisome] + 0.023148 holo_prot_P41903 [cytoplasm] -> CoA [peroxisome] + H+ [peroxisome] + hexanoate [peroxisome]
   Genes: TES1 [YJR019C]

75. acyl-CoA oxidase (hexanoyl-CoA) (No1) (r_2237No1)
   oxygen [peroxisome] + hexanoyl-CoA [peroxisome] + 3.2337e-05 holo_prot_P13711 [cytoplasm] -> hydrogen peroxide [peroxisome] + trans-hex-2-enoyl-CoA [peroxisome]
   Genes: POX1 [YGL205W]

76. acetyl-CoA C-acyltransferase (stearoyl-CoA) (No1) (r_2286No1)
   CoA [peroxisome] + 3-oxoicosanoyl-CoA [peroxisome] + 1.8769e-05 holo_prot_P27796 [cytoplasm] -> acetyl-CoA [peroxisome] + stearoyl-CoA [peroxisome]
   Genes: POT1 [YIL160C]

77. acyl-CoA oxidase (octadecanoyl-CoA) (No1) (r_0124No1)
   oxygen [peroxisome] + stearoyl-CoA [peroxisome] + 3.2337e-05 holo_prot_P13711 [cytoplasm] -> hydrogen peroxide [peroxisome] + trans-octadec-2-enoyl-CoA [peroxisome]
   Genes: POX1 [YGL205W]

78. peroxisomal acyl-CoA thioesterase (No1) (r_0849No1)
   H2O [peroxisome] + stearoyl-CoA [peroxisome] + 0.01462 holo_prot_P41903 [cytoplasm] -> CoA [peroxisome] + H+ [peroxisome] + stearate [peroxisome]
   Genes: TES1 [YJR019C]

79. acetyl-CoA C-acyltransferase (icosanoyl-CoA) (No1) (r_2287No1)
   CoA [peroxisome] + 3-oxodocosanoyl-CoA [peroxisome] + 1.8769e-05 holo_prot_P27796 [cytoplasm] -> acetyl-CoA [peroxisome] + icosanoyl-CoA [peroxisome]
   Genes: POT1 [YIL160C]

80. acyl-CoA oxidase (icosanoyl-CoA) (No1) (r_2239No1)
   oxygen [peroxisome] + icosanoyl-CoA [peroxisome] + 3.2337e-05 holo_prot_P13711 [cytoplasm] -> hydrogen peroxide [peroxisome] + trans-icos-2-enoyl-CoA [peroxisome]
   Genes: POX1 [YGL205W]

81. acetyl-CoA C-acyltransferase (docosanoyl-CoA) (No1) (r_2288No1)
   CoA [peroxisome] + 3-oxotetracosanoyl-CoA [peroxisome] + 1.8769e-05 holo_prot_P27796 [cytoplasm] -> acetyl-CoA [peroxisome] + docosanoyl-CoA [peroxisome]
   Genes: POT1 [YIL160C]

82. acyl-CoA oxidase (docosanoyl-CoA) (No1) (r_2240No1)
   oxygen [peroxisome] + docosanoyl-CoA [peroxisome] + 3.2337e-05 holo_prot_P13711 [cytoplasm] -> hydrogen peroxide [peroxisome] + trans-docos-2-enoyl-CoA [peroxisome]
   Genes: POX1 [YGL205W]

83. acetyl-CoA C-acyltransferase (cis-tetradec-7-enoyl-CoA) (No1) (r_2289No1)
   CoA [peroxisome] + 3-oxo-cis-hexadec-9-enoyl-CoA [peroxisome] + 1.8769e-05 holo_prot_P27796 [cytoplasm] -> acetyl-CoA [peroxisome] + cis-tetradec-7-enoyl-CoA [peroxisome]
   Genes: POT1 [YIL160C]

84. acyl-CoA oxidase (cis-tetradec-7-enoyl-CoA) (No1) (r_2243No1)
   oxygen [peroxisome] + cis-tetradec-7-enoyl-CoA [peroxisome] + 3.2337e-05 holo_prot_P13711 [cytoplasm] -> hydrogen peroxide [peroxisome] + trans-2,cis-7-tetradecadienoyl-CoA [peroxisome]
   Genes: POX1 [YGL205W]

85. acetyl-CoA C-acyltransferase (cis-dodec-5-enoyl-CoA) (No1) (r_2290No1)
   CoA [peroxisome] + 3-oxo-cis-tetradec-7-enoyl-CoA [peroxisome] + 1.8769e-05 holo_prot_P27796 [cytoplasm] -> acetyl-CoA [peroxisome] + cis-dodec-5-enoyl-CoA [peroxisome]
   Genes: POT1 [YIL160C]

86. acyl-CoA oxidase (cis-dodec-5-enoyl-CoA) (No1) (r_2244No1)
   oxygen [peroxisome] + cis-dodec-5-enoyl-CoA [peroxisome] + 3.2337e-05 holo_prot_P13711 [cytoplasm] -> hydrogen peroxide [peroxisome] + trans-2,cis-5-dodecadienoyl-CoA [peroxisome]
   Genes: POX1 [YGL205W]

87. acetyl-CoA C-acyltransferase (cis-dec-3-enoyl-CoA) (No1) (r_2291No1)
   CoA [peroxisome] + 3-oxo-cis-dodec-5-enoyl-CoA [peroxisome] + 1.8769e-05 holo_prot_P27796 [cytoplasm] -> acetyl-CoA [peroxisome] + cis-dec-3-enoyl-CoA [peroxisome]
   Genes: POT1 [YIL160C]

88. acetyl-CoA C-acyltransferase (cis-hexadec-7-enoyl-CoA) (No1) (r_2292No1)
   CoA [peroxisome] + 3-oxo-cis-octadec-9-enoyl-CoA [peroxisome] + 1.8769e-05 holo_prot_P27796 [cytoplasm] -> acetyl-CoA [peroxisome] + cis-hexadec-7-enoyl-CoA [peroxisome]
   Genes: POT1 [YIL160C]

89. acyl-CoA oxidase (cis-hexadec-7-enoyl-CoA) (No1) (r_2246No1)
   oxygen [peroxisome] + cis-hexadec-7-enoyl-CoA [peroxisome] + 3.2337e-05 holo_prot_P13711 [cytoplasm] -> hydrogen peroxide [peroxisome] + trans-2,cis-7-hexadecadienoyl-CoA [peroxisome]
   Genes: POX1 [YGL205W]

90. acetyl-CoA C-acyltransferase (cis-tetradec-5-enoyl-CoA) (No1) (r_2293No1)
   CoA [peroxisome] + 3-oxo-cis-hexadec-7-enoyl-CoA [peroxisome] + 1.8769e-05 holo_prot_P27796 [cytoplasm] -> acetyl-CoA [peroxisome] + cis-tetradec-5-enoyl-CoA [peroxisome]
   Genes: POT1 [YIL160C]

91. acyl-CoA oxidase (cis-tetradec-5-enoyl-CoA) (No1) (r_2247No1)
   oxygen [peroxisome] + cis-tetradec-5-enoyl-CoA [peroxisome] + 3.2337e-05 holo_prot_P13711 [cytoplasm] -> hydrogen peroxide [peroxisome] + trans-2,cis-5-tetradecadienoyl-CoA [peroxisome]
   Genes: POX1 [YGL205W]

92. acetyl-CoA C-acyltransferase (cis-dodec-3-enoyl-CoA) (No1) (r_2294No1)
   CoA [peroxisome] + 3-oxo-cis-tetradec-5-enoyl-CoA [peroxisome] + 1.8769e-05 holo_prot_P27796 [cytoplasm] -> acetyl-CoA [peroxisome] + cis-dodec-3-enoyl-CoA [peroxisome]
   Genes: POT1 [YIL160C]

Genes: POT1, POX1, TES1, OAR1, ELO1, ELO2, ELO3, IFA38, PHS1, TSC13, OLE1